# Nitrogen metabolism - Thermincola carboxydiphila
KEGG pathway tjr00910
Organism: Thermincola carboxydiphila (Prokaryotes > Bacteria > Clostridia > Thermincola)
The steps and any description are KEGG's general ones. This genome's genes are matched to them by orthology.
Class: Metabolism > Energy metabolism

The biological process of the nitrogen cycle is a complex interplay among different microorganisms catalyzing different reactions, where nitrogen is found in various oxidation states ranging from +5 in nitrate to -3 in ammonia. The core nitrogen cycle involves four reduction pathways and two oxidation pathways. Nitrogen fixation is the process of reducing atmospheric molecular nitrogen to ammonia, a biologically useful reduced form incorporated into amino acids and other vital compounds. The ability of fixing atmospheric nitrogen by the nitrogenase enzyme complex is present in restricted prokaryotes (diazotrophs). The other reduction pathways are assimilatory nitrate reduction and dissimilatory nitrate reduction both for conversion to ammonia, and denitrification. Denitrification is a respiration in which nitrate or nitrite is reduced as a terminal electron acceptor under low oxygen or anoxic conditions, producing gaseous nitrogen compounds (N2, NO and N2O) to the atmosphere. The two oxidation pathways are nitrification and anaerobic ammonium oxidation (anammox). Nitrification is the oxidation of ammonia (NH3) with oxygen into nitrite followed by the oxidation of nitrite into nitrate. The first step is performed by ammonia-oxidizing microorganisms (e.g., Nitrosomonas and Nitrosococcus) and the second step by nitrite-oxidizing microorganisms (e.g., Nitrobacter). Anammox is a biochemical process of oxidizing ammonium (NH4+) into dinitrogen gas (N2) using nitrite as an electron acceptor. It occurs in the anammoxosome, a membrane bound compartment inside the cytoplasm, of anammox bacteria (e.g., Planctomycetes).

## Reactions
Nitrogen => Ammonia. 16 ATP + Nitrogen + 8 Reduced ferredoxin + 8 H+ + 16 H2O <=> 16 Orthophosphate + 16 ADP + 8 Oxidized ferredoxin + 2 Ammonia + Hydrogen (R05185, EC 1.18.6.1). Catalysed by nitrogenase molybdenum-iron protein alpha chain: TherJR_0691; nitrogenase iron protein NifH: TherJR_0688; nitrogenase molybdenum-iron protein beta chain: TherJR_0692.
Nitrite => Ammonia. Ammonia + 2 H2O + 6 Ferricytochrome c <=> Nitrite + 6 Ferrocytochrome c + 6 H+ (R05712, EC 1.7.2.2). Catalysed by nitrite reductase (cytochrome c-552): Nitrite reductase (cytochrome (TherJR_1198); cytochrome c nitrite reductase small subunit: TherJR_1197, TherJR_0510, TherJR_0233.
Ammonia => L-Glutamine. ATP + L-Glutamate + Ammonia <=> ADP + Orthophosphate + L-Glutamine (R00253, EC 6.3.1.2). Catalysed by glutamine synthetase: TherJR_0709, TherJR_0710.
L-Glutamate <=> Ammonia. L-Glutamate + NADP+ + H2O <=> 2-Oxoglutarate + Ammonia + NADPH + H+ (R00248, EC 1.4.1.13). Catalysed by glutamate synthase (NADPH) small chain: TherJR_1707.
L-Glutamine => L-Glutamate. 2 L-Glutamate + NADP+ <=> L-Glutamine + 2-Oxoglutarate + NADPH + H+ (R00114, EC 1.4.1.13). Catalysed by glutamate synthase (NADPH) small chain: TherJR_1707.
CO2 => HCO3-. HCO3- + H+ <=> CO2 + H2O (R10092, EC 4.2.1.1). Catalysed by carbonic anhydrase: TherJR_2188, TherJR_0949.
Hydroxylamine => Ammonia. Ammonia + NAD+ + H2O <=> Hydroxylamine + NADH + H+ (R00143, EC 1.7.99.1). Catalysed by hydroxylamine reductase: TherJR_2940.
2-Nitropropane => Nitrite. Ethylnitronate + Oxygen + Reduced FMN <=> Acetaldehyde + Nitrite + FMN + H2O (R00025, EC 1.13.12.16). Catalysed by nitronate monooxygenase: TherJR_2072.

## Modules complete in this genome
Nitrogen fixation, nitrogen => ammonia (M00175)
